Pentose phosphate pathway - Thermothielavioides terrestris
KEGG pathway ttt00030
Organism: Thermothielavioides terrestris (Eukaryotes > Fungi > Ascomycetes > Sordariomycetes)
Projected from a reference pathway through KEGG orthologs, so not all of it need apply to this organism.
Class: Metabolism > Carbohydrate metabolism

## Pentose phosphate pathway (Pentose phosphate cycle) (module M00004, complete in this genome)
1) beta-D-Glucose 6-phosphate => D-Glucono-1,5-lactone 6-phosphate. beta-D-Glucose 6-phosphate + NADP+ <=> D-Glucono-1,5-lactone 6-phosphate + NADPH + H+ (R02736, EC 1.1.1.363, 1.1.1.49). Catalysed by glucose-6-phosphate 1-dehydrogenase: THITE_2121584. Alternatively: beta-D-Glucose 6-phosphate + NAD+ <=> D-Glucono-1,5-lactone 6-phosphate + NADH + H+ (R10907, EC 1.1.1.363). Catalysed by glucose-6-phosphate 1-dehydrogenase: THITE_2121584.
2) D-Glucono-1,5-lactone 6-phosphate => 6-Phospho-D-gluconate. D-Glucono-1,5-lactone 6-phosphate + H2O <=> 6-Phospho-D-gluconate (R02035, EC 3.1.1.31). Catalysed by 6-phosphogluconolactonase: THITE_2119707.
3) 6-Phospho-D-gluconate => D-Ribulose 5-phosphate. 6-Phospho-D-gluconate + NADP+ <=> D-Ribulose 5-phosphate + CO2 + NADPH + H+ (R01528, EC 1.1.1.44). Catalysed by 6-phosphogluconate dehydrogenase: THITE_2113507, THITE_2146721. Alternatively: 6-Phospho-D-gluconate + NAD+ <=> D-Ribulose 5-phosphate + CO2 + NADH + H+ (R10221, EC 1.1.1.343). Catalysed by 6-phosphogluconate dehydrogenase: THITE_2113507, THITE_2146721.
4) D-Ribulose 5-phosphate <=> D-Xylulose 5-phosphate (R01529, EC 5.1.3.1). Catalysed by ribulose-phosphate 3-epimerase: THITE_2086916.
5) From the product of step 3: D-Ribulose 5-phosphate <=> D-Ribose 5-phosphate. D-Ribose 5-phosphate <=> D-Ribulose 5-phosphate (R01056, EC 5.3.1.6). Catalysed by ribose 5-phosphate isomerase A: THITE_2116134; ribose 5-phosphate isomerase B: THITE_2049345, THITE_2084675.
6) D-Ribose 5-phosphate + D-Xylulose 5-phosphate <=> Sedoheptulose 7-phosphate + D-Glyceraldehyde 3-phosphate. Sedoheptulose 7-phosphate + D-Glyceraldehyde 3-phosphate <=> D-Ribose 5-phosphate + D-Xylulose 5-phosphate (R01641, EC 2.2.1.1). Catalysed by transketolase: THITE_2106781.
7) Sedoheptulose 7-phosphate + D-Glyceraldehyde 3-phosphate <=> D-Erythrose 4-phosphate + D-Fructose 6-phosphate (R08575, EC 2.2.1.2). Catalysed by transaldolase: THITE_2111952.
8) D-Erythrose 4-phosphate + D-Xylulose 5-phosphate <=> D-Fructose 6-phosphate + D-Glyceraldehyde 3-phosphate. D-Fructose 6-phosphate + D-Glyceraldehyde 3-phosphate <=> D-Erythrose 4-phosphate + D-Xylulose 5-phosphate (R01067, EC 2.2.1.1). Catalysed by transketolase: THITE_2106781.
9) D-Fructose 6-phosphate <=> alpha-D-Glucose 6-phosphate. alpha-D-Glucose 6-phosphate <=> D-Fructose 6-phosphate (R13199, EC 5.3.1.9). Catalysed by glucose-6-phosphate isomerase: THITE_2114782.
10) alpha-D-Glucose 6-phosphate <=> beta-D-Glucose 6-phosphate (R02739, EC 5.3.1.9). Catalysed by glucose-6-phosphate isomerase: THITE_2114782.

## Formaldehyde assimilation, ribulose monophosphate pathway (module M00345, partly present)
1) D-Ribulose 5-phosphate + Formaldehyde <=> D-arabino-Hex-3-ulose 6-phosphate. Reaction R05338. No gene is listed for this step.
2) D-arabino-Hex-3-ulose 6-phosphate <=> D-Fructose 6-phosphate. Reaction R05339. No gene is listed for this step.
3) D-Fructose 6-phosphate => D-Fructose 1,6-bisphosphate. ATP + D-Fructose 6-phosphate <=> ADP + D-Fructose 1,6-bisphosphate (R00756, EC 2.7.1.11). Catalysed by 6-phosphofructokinase 1: THITE_2112932.
4) D-Fructose 1,6-bisphosphate <=> D-Glyceraldehyde 3-phosphate. D-Fructose 1,6-bisphosphate <=> Glycerone phosphate + D-Glyceraldehyde 3-phosphate (R01068, EC 4.1.2.13). Catalysed by fructose-bisphosphate aldolase, class II: THITE_2084674, THITE_2114840, THITE_2140511.

## Further reactions
  D-Ribose 5-phosphate <=> 5-Phospho-alpha-D-ribose 1-diphosphate. ATP + D-Ribose 5-phosphate <=> AMP + 5-Phospho-alpha-D-ribose 1-diphosphate (R01049, EC 2.7.6.1). Catalysed by ribose-phosphate pyrophosphokinase: THITE_2106902, THITE_2114694, THITE_2115572, THITE_2123791.
  D-Xylulose 5-phosphate => D-Glyceraldehyde 3-phosphate. D-Xylulose 5-phosphate + Orthophosphate <=> Acetyl phosphate + D-Glyceraldehyde 3-phosphate + H2O (R01621, EC 4.1.2.9). Catalysed by xylulose-5-phosphate/fructose-6-phosphate phosphoketolase: THITE_2050159, THITE_2117377.
  D-Fructose 1,6-bisphosphate => D-Fructose 6-phosphate. D-Fructose 1,6-bisphosphate + H2O <=> D-Fructose 6-phosphate + Orthophosphate (R00762, EC 3.1.3.11). Catalysed by fructose-1,6-bisphosphatase I: THITE_2110333.
  alpha-D-Glucose 6-phosphate <=> beta-D-Fructose 6-phosphate (R02740, EC 5.3.1.9). Catalysed by glucose-6-phosphate isomerase: THITE_2114782.
  D-Gluconic acid => 6-Phospho-D-gluconate. ATP + D-Gluconic acid <=> ADP + 6-Phospho-D-gluconate (R01737, EC 2.7.1.12). Catalysed by gluconokinase: THITE_2044283, THITE_2150001.
  D-Glucono-1,5-lactone => D-Gluconic acid. D-Glucono-1,5-lactone + H2O <=> D-Gluconic acid (R01519, EC 3.1.1.17). Catalysed by gluconolactonase: THITE_2046186, THITE_70175.
  D-Ribose <=> D-Ribose 5-phosphate. ATP + D-Ribose <=> ADP + D-Ribose 5-phosphate (R01051, EC 2.7.1.15). Catalysed by ribokinase: THITE_2129056.
  alpha-D-Ribose 1-phosphate <=> D-Ribose 5-phosphate (R01057, EC 5.4.2.2). Catalysed by phosphoglucomutase: THITE_2113222.
  Deoxyribose <=> 2-Deoxy-D-ribose 5-phosphate. 2-Deoxy-D-ribose 5-phosphate + ADP <=> Deoxyribose + ATP (R02750, EC 2.7.1.15). Catalysed by ribokinase: THITE_2129056.

## Modules complete in this genome
  Pentose phosphate pathway (Pentose phosphate cycle) (M00004)
  PRPP biosynthesis, ribose-5P => PRPP (M00005)
  Pentose phosphate pathway, oxidative phase, glucose-6P => ribulose-5P (M00006)
  Pentose phosphate pathway, non-oxidative phase, fructose-6P => ribose-5P (M00007)
